Alternate Carbon Metabolism in Hymenobacter norwichensis DSM 15439
Subsystem of EMBL GEMs Hymenobacter norwichensis DSM 15439, a genome-scale metabolic model of Hymenobacter norwichensis DSM 15439. It holds 110 reactions and 87 genes.
The model file names no subsystems; reactions are grouped by the subsystem or pathway that their identifiers have in BiGG, VMH, KEGG or MetaCyc, so a group may be only a fragment of its pathway.

1. 3-hydroxycinnamate hydroxylase (3HCINNMH), EC 1.14.13.127
   3-hydroxycinnamic acid + H+ + NADH + O2 => 2,3-dihydroxicinnamic acid + H2O + NAD+  (cytosol)
   Genes: WP_022822957.1

2. 2,3-dihydroxycinnamate 1,2-dioxygenase (DHCINDO), EC 1.13.11.16
   2,3-dihydroxicinnamic acid + O2 => H+ + 2-hydroxy-6-ketononatrienedioate  (cytosol)

3. 2-hydroxy-6-ketononotrienedioate hydrolase (HKNTDH), EC 3.7.1.14
   H2O + 2-hydroxy-6-ketononatrienedioate => Fumarate + H+ + 2-Oxopent-4-enoate  (cytosol)
   Genes: WP_022822881.1 or WP_022825395.1

4. 2-oxopent-4-enoate hydratase (OP4ENH), EC 4.2.1.80
   H2O + 2-Oxopent-4-enoate => 4-Hydroxy-2-oxopentanoate  (cytosol)

5. 4-hydroxy-2-oxopentanoate aldolase (HOPNTAL), EC 4.1.3.39
   4-Hydroxy-2-oxopentanoate => Acetaldehyde + Pyruvate  (cytosol)

6. Aldehyde dehydrogenase (acetaldehyde, NAD) (ALDD2x), EC 1.2.1.5
   Acetaldehyde + H2O + NAD+ => Acetate + 2 H+ + NADH  (cytosol)
   Genes: WP_022821784.1 or WP_022824152.1 or WP_084708466.1

7. Aldehyde dehydrogenase (acetaldehyde, NADP) (ALDD2y), EC 1.2.1.5
   Acetaldehyde + H2O + NADP+ => Acetate + 2 H+ + NADPH  (cytosol)
   Genes: WP_022824152.1

8. 3-(3-hydroxy-phenyl)propionate hydroxylase (3HPPPNH), EC 1.14.13.127
   3-(3-hydroxy-phenyl)propionate + H+ + NADH + O2 => 3-(2,3-Dihydroxyphenyl)propanoate + H2O + NAD+  (cytosol)
   Genes: WP_022822957.1

9. 2,3-dihydroxypheylpropionate 1,2-dioxygenase (HPPPNDO), EC 1.13.11.16
   3-(2,3-Dihydroxyphenyl)propanoate + O2 => H+ + 2-Hydroxy-6-oxonona-2,4-diene-1,9-dioate  (cytosol)

10. 2-hydroxy-6-ketonona-2,4-dienedioic acid hydrolase (HKNDDH), EC 3.7.1.14
   H2O + 2-Hydroxy-6-oxonona-2,4-diene-1,9-dioate => H+ + 2-Oxopent-4-enoate + Succinate  (cytosol)
   Genes: WP_022822881.1 or WP_022825395.1

11. 5-dehydro-D-gluconate reductase (5DGLCNR), EC 1.1.1.69
   5-Dehydro-D-gluconate + H+ + NADPH <=> D-Gluconate + NADP+  (cytosol)
   Genes: WP_051166986.1

12. Gluconokinase (GNK), EC 2.7.1.12
   ATP + D-Gluconate => 6-Phospho-D-gluconate + ADP + H+  (cytosol)
   Genes: WP_026880291.1

13. Arabinose-5-phosphate isomerase (A5PISO), EC 5.3.1.13
   D-Ribulose 5-phosphate <=> D-Arabinose 5-phosphate  (cytosol)
   Genes: WP_022822278.1

14. N-acetylmuramate 6-phosphate hydrolase (ACM6PH), EC 4.2.1.126
   N-acetylmuramate 6-phosphate + H2O => N-Acetyl-D-glucosamine 6-phosphate + D-Lactate  (cytosol)
   Genes: WP_022825427.1

15. N-acetylglucosamine-6-phosphate deacetylase (AGDC), EC 3.5.1.25
   N-Acetyl-D-glucosamine 6-phosphate + H2O => Acetate + D-Glucosamine 6-phosphate  (cytosol)
   Genes: WP_084708613.1

16. Glucosamine-6-phosphate deaminase (G6PDA), EC 3.5.99.6
   D-Glucosamine 6-phosphate + H2O => D-Fructose 6-phosphate + Ammonium  (cytosol)
   Genes: WP_022823836.1

17. Mannose-6-phosphate isomerase (MAN6PI), EC 5.3.1.8
   D-Mannose 6-phosphate <=> D-Fructose 6-phosphate  (cytosol)
   Genes: WP_022824132.1

18. N-acetylmannosamine 6-phosphate epimerase (AMANAPEr), EC 5.1.3.9
   N-Acetyl-D-mannosamine 6-phosphate <=> N-Acetyl-D-glucosamine 6-phosphate  (cytosol)

19. N-Acetylneuraminate lyase (ACNML), EC 4.1.3.3
   N-Acetylneuraminate => N-Acetyl-D-mannosamine + Pyruvate  (cytosol)

20. N-acetyl-D-mannosamine kinase (AMANK), EC 2.7.1.60
   N-Acetyl-D-mannosamine + ATP => N-Acetyl-D-mannosamine 6-phosphate + ADP + H+  (cytosol)

21. Aldehyde dehydrogenase (propanal, NADP) (ALDD3y)
   H2O + NADP+ + Propanal => 2 H+ + NADPH + Propionate (n-C3:0)  (cytosol)
   Genes: WP_022824152.1

22. Acetate-CoA ligase (ADP-forming) (ACCOAL), EC 6.2.1.13
   ATP + CoA + Propionate (n-C3:0) => ADP + Phosphate + Propanoyl-CoA  (cytosol)
   Genes: WP_022822942.1

23. Pyruvate synthase (POR3b)
   2-Oxobutanoate + CoA + Ferredoxin (oxidized form 4:2) <=> CO2 + H+ + Propanoyl-CoA + Ferredoxin (reduced form 4:2)  (cytosol)

24. Butyraldehyde:ferredoxin oxidoreductase (BUTAFDOR)
   Butanal + H2O + Ferredoxin (oxidized form 4:2) <=> Butyrate (n-C4:0) + 3 H+ + Ferredoxin (reduced form 4:2)  (cytosol)

25. 3-methyl-2-oxopentanoate dehydrogenase (ferredoxin) (VOR3b)
   (S)-3-Methyl-2-oxopentanoate + CoA + Ferredoxin (oxidized form 4:2) <=> CO2 + H+ + 2-Methylbutanoyl-CoA + Ferredoxin (reduced form 4:2)  (cytosol)

26. Phosphate acetyltransferase (PTA2), EC 2.3.1.8
   Phosphate + Propanoyl-CoA => CoA + Propanoyl phosphate  (cytosol)
   Genes: WP_022825029.1

27. Propionate kinase (PPAKr), EC 2.7.2.15
   ADP + Propanoyl phosphate <=> ATP + Propionate (n-C3:0)  (cytosol)
   Genes: WP_022825027.1

28. Aldehyde dehydrogenase (butanal, NAD) (ALDD4)
   Butanal + H2O + NAD+ => Butyrate (n-C4:0) + 2 H+ + NADH  (cytosol)
   Genes: WP_022821784.1

29. Altronate hydrolase (ALTRH), EC 4.2.1.7
   D-Altronate => 2-Dehydro-3-deoxy-D-gluconate + H2O  (cytosol)
   Genes: WP_022823410.1

30. 2-dehydro-3-deoxygluconokinase (DDGLK), EC 2.7.1.45
   2-Dehydro-3-deoxy-D-gluconate + ATP => 2-Dehydro-3-deoxy-D-gluconate 6-phosphate + ADP + H+  (cytosol)
   Genes: WP_022823412.1

31. L-fucose isomerase (ARABDI), EC 5.3.1.3
   D Arabinose <=> D-Ribulose  (cytosol)
   Genes: WP_026879758.1

32. L-arabinose isomerase (ARAI), EC 5.3.1.4
   L-Arabinose <=> L-Ribulose  (cytosol)
   Genes: WP_022823289.1

33. L-ribulokinase (L-ribulose) (RBK_L1), EC 2.7.1.16
   ATP + L-Ribulose => ADP + H+ + L-Ribulose 5-phosphate  (cytosol)
   Genes: WP_022823287.1

34. L-ribulose-phosphate 4-epimerase (RBP4E), EC 5.1.3.4
   L-Ribulose 5-phosphate <=> D-Xylulose 5-phosphate  (cytosol)
   Genes: WP_022823288.1

35. 6-phospho-beta-glucosidase (BGLA1)
   H2O + 6pgg c => D-Glucose 6-phosphate + D-Glucose  (cytosol)
   Genes: WP_022825743.1

36. Phosphoglucomutase (PGMT), EC 5.4.2.5
   D-Glucose 1-phosphate <=> D-Glucose 6-phosphate  (cytosol)
   Genes: WP_022825331.1 or WP_026880468.1 or WP_026880503.1

37. Alpha,alpha-trehalose-phosphate synthase (UDP-forming) (TRE6PS), EC 2.4.1.15
   D-Glucose 6-phosphate + UDPglucose => H+ + Alpha,alpha'-Trehalose 6-phosphate + UDP  (cytosol)
   Genes: WP_022824694.1

38. Trehalose-6-phosphate hydrolase (TRE6PH), EC 3.2.1.93
   H2O + Alpha,alpha'-Trehalose 6-phosphate => D-Glucose 6-phosphate + D-Glucose  (cytosol)
   Genes: WP_022822646.1 or WP_022826375.1 or WP_026880540.1

39. Xylose isomerase (XYLI2), EC 5.3.1.5
   D-Glucose <=> D-Fructose  (cytosol)
   Genes: WP_022825466.1

40. Hexokinase (D-fructose:ATP) (HEX7), EC 2.7.1.4
   ATP + D-Fructose => ADP + D-Fructose 6-phosphate + H+  (cytosol)
   Genes: WP_026880363.1

41. 3,5-cyclic-nucleotide phosphodiesterase (CDGUNPD)
   H2O + Cyclic diguanosine monophosphate => H+ + 5-Phosphoguanylyl(3->5)guanosine  (cytosol)
   Genes: WP_022822643.1 or WP_022823098.1 or WP_022823485.1 or WP_022824678.1 or WP_022824917.1 or WP_022825230.1 or WP_022825738.1

42. D(-)-tartrate dehydratase (DTARTD), EC 4.2.1.81
   D-tartrate => H2O + Oxaloacetate  (cytosol)
   Genes: WP_022822729.1

43. Galactarate dehydratase (GALCTD), EC 4.2.1.42
   D-Galactarate => 5-Dehydro-4-deoxy-D-glucarate + H2O  (cytosol)
   Genes: WP_022823410.1

44. 5-dehydro-4-deoxyglucarate aldolase (GLCRAL), EC 4.1.2.20
   5-Dehydro-4-deoxy-D-glucarate => 2-Hydroxy-3-oxopropanoate + Pyruvate  (cytosol)

45. Hydroxypyruvate isomerase (HPYRI), EC 5.3.1.22
   Hydroxypyruvate <=> 2-Hydroxy-3-oxopropanoate  (cytosol)
   Genes: WP_026880537.1

46. A-galactosidase (melibiose) (GALS3), EC 3.2.1.22
   H2O + Melibiose => D-Galactose + D-Glucose  (cytosol)
   Genes: WP_033369728.1

47. Galactokinase (GALKr), EC 2.7.1.6
   ATP + D-Galactose <=> ADP + Alpha-D-Galactose 1-phosphate + H+  (cytosol)
   Genes: WP_022823285.1

48. UDPglucose--hexose-1-phosphate uridylyltransferase (UGLT), EC 2.7.7.12
   Alpha-D-Galactose 1-phosphate + UDPglucose <=> D-Glucose 1-phosphate + UDPgalactose  (cytosol)
   Genes: WP_022823284.1

49. UDPglucose 4-epimerase (UDPG4E), EC 5.1.3.2
   UDPglucose <=> UDPgalactose  (cytosol)
   Genes: WP_022823631.1 or WP_022825839.1

50. Glycerol kinase (GLYK), EC 2.7.1.30
   ATP + Glycerol => ADP + Glycerol 3-phosphate + H+  (cytosol)
   Genes: WP_022823295.1

51. Glycerol-3-phosphate dehydrogenase (NADP) (G3PD2), EC 1.1.1.94
   Glycerol 3-phosphate + NADP+ <=> Dihydroxyacetone phosphate + H+ + NADPH  (cytosol)
   Genes: WP_051167033.1

52. Rhamnulose-1-phosphate aldolase (RMPA), EC 4.1.2.19
   L-Rhamnulose 1-phosphate <=> Dihydroxyacetone phosphate + L-Lactaldehyde  (cytosol)

53. Tagatose-bisphosphate aldolase (TGBPA), EC 4.1.2.40
   D-Tagatose 1,6-biphosphate <=> Dihydroxyacetone phosphate + Glyceraldehyde 3-phosphate  (cytosol)

54. Lactaldehyde dehydrogenase (LCADi), EC 1.2.1.22
   H2O + L-Lactaldehyde + NAD+ => 2 H+ + L-Lactate + NADH  (cytosol)
   Genes: WP_022821784.1 or WP_022824152.1

55. Lacaldehyde reductase (S-propane-1,2-diol forming) (LCARS), EC 1.1.1.77
   H+ + L-Lactaldehyde + NADH <=> (S)-Propane-1,2-diol + NAD+  (cytosol)
   Genes: WP_022821784.1

56. Glucuronate isomerase (D-glucuronate) (GUI1), EC 5.3.1.12
   D-Glucuronate <=> D-Fructuronate  (cytosol)
   Genes: WP_022823411.1

57. Mannonate oxidoreductase (MANAO), EC 1.1.1.57
   D-Mannonate + NAD+ <=> D-Fructuronate + H+ + NADH  (cytosol)

58. Glucuronate isomerase (D-galacturonate) (GUI2), EC 5.3.1.12
   D-Galacturonate <=> D-Tagaturonate  (cytosol)
   Genes: WP_022823411.1

59. Tagaturonate reductase (TAGURr), EC 1.1.1.58
   D-Altronate + NAD+ <=> H+ + NADH + D-Tagaturonate  (cytosol)
   Genes: WP_022823409.1

60. Hexokinase (D-mannose:ATP) (HEX4), EC 2.7.1.7
   ATP + D-Mannose => ADP + H+ + D-Mannose 6-phosphate  (cytosol)

61. Phosphomannomutase (PMANM), EC 5.4.2.8
   D-Mannose 1-phosphate <=> D-Mannose 6-phosphate  (cytosol)
   Genes: WP_022825415.1 or WP_022826082.1

62. Hydroxypyruvate reductase (NADH) (HPYRRx), EC 1.1.1.81
   H+ + Hydroxypyruvate + NADH => (R)-Glycerate + NAD+  (cytosol)
   Genes: WP_026879921.1

63. Ketoinositol reductase (INOSR)
   Myo-Inositol + NADP+ <=> H+ + NADPH + 2-Inosose  (cytosol)
   Genes: WP_022822626.1 or WP_022825966.1

64. B-galactosidase (LACZ), EC 3.2.1.23
   H2O + Lactose => D-Galactose + D-Glucose  (cytosol)
   Genes: WP_022822679.1 or WP_022823713.1 or WP_022824743.1 or WP_026879901.1 or WP_026880528.1 or WP_084708693.1

65. B-galactosidase (LACZpp), EC 3.2.1.23
   H2O + Lactose => D-Galactose + D-Glucose  (periplasm)
   Genes: WP_026880528.1

66. Lyxose isomerase (LYXI), EC 5.3.1.-
   L-Lyxose => L-Xylulose  (cytosol)

67. L-xylulokinase (XYLK2), EC 2.7.1.53
   ATP + L-Xylulose => ADP + H+ + L-Xylulose 5-phosphate  (cytosol)
   Genes: WP_022823287.1 or WP_022824458.1

68. L-xylulose 5-phosphate 3-epimerase (X5PL3E), EC 5.1.3.22
   L-Xylulose 5-phosphate => L-Ribulose 5-phosphate  (cytosol)
   Genes: WP_022823288.1

69. Methylmalonyl-CoA mutase (MMM)
   Succinyl-CoA => (S)-Methylmalonyl-CoA  (cytosol)
   Genes: WP_022822485.1

70. Methylmalonyl-CoA decarboxylase (MMCD), EC 4.1.1.9
   H+ + (S)-Methylmalonyl-CoA => CO2 + Propanoyl-CoA  (cytosol)

71. Methylmalonyl-CoA epimerase (MME), EC 5.1.99.1
   (R)-Methylmalonyl-CoA <=> (S)-Methylmalonyl-CoA  (cytosol)
   Genes: WP_022826106.1

72. Methylmalonyl-CoA mutase (MMM2), EC 5.4.99.2
   Succinyl-CoA => (R)-Methylmalonyl-CoA  (cytosol)
   Genes: WP_022822485.1 or WP_022825300.1

73. D-mannonate hydrolyase (MNNH), EC 4.2.1.8
   D-Mannonate => 2-Dehydro-3-deoxy-D-gluconate + H2O  (cytosol)
   Genes: WP_022825468.1

74. Ring 1,2-phenylacetyl-CoA epoxidase (NADPH) (PACCOAE)
   H+ + NADPH + O2 + Phenylacetyl-CoA => H2O + NADP+ + Ring 1,2-epoxyphenylacetyl-CoA  (cytosol)
   Genes: WP_022825141.1 and WP_022825142.1 and WP_022825143.1 and WP_022825144.1 and WP_022826120.1

75. Ring 1,2-epoxyphenylacetyl-CoA isomerase (oxepin-CoA forming) (REPHACCOAI)
   Ring 1,2-epoxyphenylacetyl-CoA <=> 2-oxepin-2(3H)-ylideneacetyl-CoA  (cytosol)
   Genes: WP_022825140.1

76. Oxepin-CoA hydrolase/ 3-oxo-5,6-dehydrosuberyl-CoA semialdehyde dehydrogenase (NADP+) (OXCOAHDH)
   2-oxepin-2(3H)-ylideneacetyl-CoA + 2 H2O + NADP+ => 3-oxo-5,6-dehydrosuberyl-CoA + 2 H+ + NADPH  (cytosol)
   Genes: WP_022825138.1

77. 3-oxo-5,6-dehydrosuberyl-CoA thiolase (OXDHCOAT), EC 2.3.1.223
   3-oxo-5,6-dehydrosuberyl-CoA + CoA => 2,3-dehydroadipyl-CoA + Acetyl-CoA  (cytosol)

78. 2,3-dehydroadipyl-CoA hydratase (DHACOAH), EC 4.2.1.17
   2,3-dehydroadipyl-CoA + H2O <=> (3S)-3-Hydroxyadipyl-CoA  (cytosol)

79. 3-hydroxyadipyl-CoA dehydrogenase (NAD+) (HADPCOADH3), EC 1.1.1.35
   (3S)-3-Hydroxyadipyl-CoA + NAD+ <=> H+ + NADH + 3-Oxoadipyl-CoA  (cytosol)
   Genes: WP_022825552.1

80. Phosphofructokinase (PFK_2), EC 2.7.1.56
   ATP + D-Tagatose 6-phosphate => ADP + H+ + D-Tagatose 1,6-biphosphate  (cytosol)
   Genes: WP_022824329.1 or WP_026880250.1

81. Phosphoglycolate phosphatase (PGLYCP), EC 3.1.3.18
   2-Phosphoglycolate + H2O => Glycolate + Phosphate  (cytosol)
   Genes: WP_022824834.1 or WP_022824907.1 or WP_026880237.1

82. Phosphopentomutase 2 (deoxyribose) (PPM2), EC 5.4.2.7
   2-Deoxy-D-ribose 1-phosphate <=> 2-Deoxy-D-ribose 5-phosphate  (cytosol)

83. Deoxyribose-phosphate aldolase (DRPA), EC 4.1.2.4
   2-Deoxy-D-ribose 5-phosphate => Acetaldehyde + Glyceraldehyde 3-phosphate  (cytosol)
   Genes: WP_022822177.1

84. L-rhamnose isomerase (RMI), EC 5.3.1.14
   L-Rhamnose <=> L-Rhamnulose  (cytosol)
   Genes: WP_022824459.1

85. Rhamnulokinase (RMK), EC 2.7.1.5
   ATP + L-Rhamnulose => ADP + H+ + L-Rhamnulose 1-phosphate  (cytosol)

86. Sucrose hydrolyzing enzyme (SUCR), EC 3.2.1.48
   H2O + Sucrose => D-Fructose + D-Glucose  (cytosol)
   Genes: WP_022825124.1 or WP_026880540.1

87. Alpha,alpha-trehalase (periplasm) (TREHpp), EC 3.2.1.28
   H2O + Trehalose => 2 D-Glucose  (periplasm)
   Genes: WP_051166814.1

88. Xylose isomerase (XYLI1), EC 5.3.1.5
   D-Xylose <=> D-Xylulose  (cytosol)
   Genes: WP_022825466.1

89. Xylulokinase (XYLK), EC 2.7.1.17
   ATP + D-Xylulose => ADP + H+ + D-Xylulose 5-phosphate  (cytosol)
   Genes: WP_022823287.1 or WP_022825465.1

90. Amylomaltase (maltotriose) (AMALT1), EC 2.4.1.25
   Maltose + Maltotriose => D-Glucose + Maltotetraose  (cytosol)
   Genes: WP_022825021.1

91. Amylomaltase (maltotetraose) (AMALT2), EC 2.4.1.25
   Maltose + Maltotetraose => D-Glucose + Maltopentaose  (cytosol)
   Genes: WP_022825021.1

92. Amylomaltase (maltopentaose) (AMALT3), EC 2.4.1.25
   Maltose + Maltopentaose => D-Glucose + Maltohexaose  (cytosol)
   Genes: WP_022825021.1

93. Amylomaltase (maltohexaose) (AMALT4), EC 2.4.1.25
   Maltose + Maltohexaose => D-Glucose + Maltoheptaose  (cytosol)
   Genes: WP_022825021.1

94. Maltodextrin glucosidase (maltoheptaose) (MLTG5), EC 3.2.1.20
   H2O + Maltoheptaose => D-Glucose + Maltohexaose  (cytosol)
   Genes: WP_026880540.1 or WP_033369728.1

95. Maltodextrin glucosidase (maltohexaose) (MLTG4), EC 3.2.1.20
   H2O + Maltohexaose => D-Glucose + Maltopentaose  (cytosol)
   Genes: WP_026880540.1 or WP_033369728.1

96. Maltodextrin glucosidase (maltopentaose) (MLTG3), EC 3.2.1.74
   H2O + Maltopentaose => D-Glucose + Maltotetraose  (cytosol)
   Genes: WP_026880540.1 or WP_033369728.1

97. Maltodextrin glucosidase (maltotetraose) (MLTG2)
   H2O + Maltotetraose => D-Glucose + Maltotriose  (cytosol)
   Genes: WP_026880540.1 or WP_033369728.1

98. Maltodextrin glucosidase (maltotriose) (MLTG1), EC 3.2.1.20
   H2O + Maltotriose => D-Glucose + Maltose  (cytosol)
   Genes: WP_026880540.1 or WP_033369728.1

99. Maltose trehalose isomerase (MTI), EC 5.4.99.16
   Trehalose <=> Maltose  (cytosol)
   Genes: WP_022826375.1

100. Maltooligosyltrehalose synthase (maltotetraose) (MOTS1)
   Maltotetraose => Maltosyltrehalose  (cytosol)

101. Maltooligosyltrehalose trehalohydrolase (maltosyltrehalose) (MOTH1)
   H2O + Maltosyltrehalose => Maltose + Trehalose  (cytosol)
   Genes: WP_033370735.1

102. Alpha,alpha-trehalase (TREH), EC 3.2.1.28
   H2O + Trehalose => 2 D-Glucose  (cytosol)
   Genes: WP_051166814.1

103. Maltooligosyltrehalose synthase (maltopentaose) (MOTS2)
   Maltopentaose => Maltotriosyltrehalose  (cytosol)

104. Maltooligosyltrehalose trehalohydrolase (maltotriosyltrehalose) (MOTH2)
   H2O + Maltotriosyltrehalose => Maltotriose + Trehalose  (cytosol)
   Genes: WP_033370735.1

105. Maltooligosyltrehalose synthase (maltohexaose) (MOTS3)
   Maltohexaose => Maltotetraosyltrehalose  (cytosol)

106. Maltooligosyltrehalose trehalohydrolase (maltotetraosyltrehalose) (MOTH3)
   H2O + Maltotetraosyltrehalose => Maltotetraose + Trehalose  (cytosol)
   Genes: WP_033370735.1

107. Maltooligosyltrehalose synthase (maltoheptaose) (MOTS4)
   Maltoheptaose => Maltopentaosyltrehalose  (cytosol)

108. Maltooligosyltrehalose trehalohydrolase (maltopentaosyltrehalose) (MOTH4)
   H2O + Maltopentaosyltrehalose => Maltopentaose + Trehalose  (cytosol)
   Genes: WP_033370735.1

109. Formyl-CoA Transferase (FORCT), EC 2.8.3.16
   Formyl-CoA + Oxalate <=> Formate + Oxalyl-CoA  (cytosol)
   Genes: WP_051166907.1

110. Oxalyl-CoA decarboxylase (OXCDC), EC 4.1.1.8
   H+ + Oxalyl-CoA => CO2 + Formyl-CoA  (cytosol)